Propanoate degradation in Pseudonocardia broussonetiae

Class: Organic acid metabolism. Proteins placed by automatic annotation (unreviewed entries).

Member: aconitate hydratase (EC 4.2.1.3). Genes: HOP40_24515 (A0A6M6JK72)
  citrate = D-threo-isocitrate [RHEA:10336]
Member: 3-isopropylmalate dehydratase (EC 4.2.1.33). Genes: leuC (HOP40_15145, A0A6M6JKM8), leuC (HOP40_26465, A0A6M6JL73)
  (2R,3S)-3-isopropylmalate = (2S)-2-isopropylmalate [RHEA:32287]
